betulinate biosynthesis

Organism: Solanum pennellii
Source: SpennelliiCyc enzyme list, placed on PMN pathways by enzyme name (computationally predicted pathway/genome database)

Reaction steps:
1. lupeol + NADPH + dioxygen + H+ => betulin + NADP+ + H2O (EC 1.14.13; RXN-13497)
   enzyme: beta-amyrin 28-monooxygenase, encoded by Sopen07g022340, Sopen07g022480, Sopen02g018730, Sopen01g014150, Sopen01g018010, Sopen01g018020, Sopen11g023450, Sopen05g017610, Sopen06g023900, Sopen06g023910, Sopen06g023920
2. betulin + NADPH + H+ + dioxygen => betulinic aldehyde + NADP+ + 2 H2O (EC 1.14.19; RXN-13498)
   enzyme: beta-amyrin 28-monooxygenase, encoded by Sopen07g022340, Sopen07g022480, Sopen02g018730, Sopen01g014150, Sopen01g018010, Sopen01g018020, Sopen11g023450, Sopen05g017610, Sopen06g023900, Sopen06g023910, Sopen06g023920
3. betulinic aldehyde + NADPH + dioxygen => betulinate + NADP+ + H2O (EC 1.14.13; RXN-13499)
   enzyme: beta-amyrin 28-monooxygenase, encoded by Sopen07g022340, Sopen07g022480, Sopen02g018730, Sopen01g014150, Sopen01g018010, Sopen01g018020, Sopen11g023450, Sopen05g017610, Sopen06g023900, Sopen06g023910, Sopen06g023920

Genes (11): Sopen07g022340, Sopen07g022480, Sopen02g018730, Sopen01g014150, Sopen01g018010, Sopen01g018020, Sopen11g023450, Sopen05g017610, Sopen06g023900, Sopen06g023910, Sopen06g023920

Identifier: PWY-7067
Pathway class: Triterpenoid Biosynthesis
Linked pathways: lupeol -> lupeol biosynthesis
Evidence in the reference record: computational

Summary (from the reference record of this pathway):
Betulinate is a hydroxyl pentacyclic triterpenoic acid that occurs naturally in many plants. As many other triterpenoids betulinate (betulinic acid) has been reported to exhibit a variety of pharmacological effects such as cytotoxic activity [PMID 18835348], activation of insulin secretion in pancreatic β-cells [PMID 14733500], anti-human immunodeficiency virus (HIV) activities [PMID 19520182] and antitumor activity [PMID 20075711] by inducing apoptosis in tumor cells [PMID 15802021]. The cyclization of 2,3-oxidosqualene to form lupeol in this pathway is catalyzed by a oxidosqualene cyclase (lupeol synthase) (see lupeol biosynthesis). A microsomal cytochrome P450-dependent oxidase (CYP716A12) catalyzes a series of oxidation reactions at C-28 of the lupeol backbone which results in the formation of betulinate through the intermediates betulin and probably betulinic aldehyde. The multifunctional lupeol 28-oxidase (CYP716A12) was not only able to carry out the three sequential oxidation steps from lupeol towards betulinate but was also found to catalyze the three-step-oxidation of both α-amyrin to form ursolate (acting as α-amyrin 28-oxidase, see ursolate biosynthesis) and β-amyrin to biosynthesize oleanolate (acting as β-amyrin 28-oxidase, see oleanolate biosynthesis) [PMID 22039103]. Besides the multifunctional Medicago lupeol 28-oxidase another cytochrome P450-dependent oxidase (CYP716A15) has been identified in Vitis vinifera through coexpression analysis and shown to catalyze the same series of oxidations on C-28 of the lupeol core structure to form betulinate [PMID 22039103]. Such multifunctional cytochrome P450's functionalizing substrate backbones with a series of oxidative steps have also been reported in the formation of another triterpenoid, i.e. glycyrrhetinate (see glycyrrhetinate biosynthesis) where β-amyrin 11-oxidase (CYP88D6) and 11-oxo-β-amyrin 30-oxidase (CYP72A154) have been shown to carry out a sequential two (on C-11) and three-step substrate oxidation (on C-30), respectively [PMID 18779566] [PMID 22128119].
